Organism: Plasticicumulans lactativorans. Proteins placed by automatic annotation (unreviewed entries).

Sub-pathway: (S)-tetrahydrodipicolinate from L-aspartate
Step 1 of 4: aspartate kinase (EC 2.7.2.4). Genes: EV699_1417 (A0A4R2L960)
  L-aspartate + ATP = 4-phospho-L-aspartate + ADP [RHEA:23776]
Step 2 of 4: aspartate-semialdehyde dehydrogenase (EC 1.2.1.11). Genes: asd (EV699_11123, A0A4R2L4X2)
  L-aspartate 4-semialdehyde + phosphate + NADP(+) = 4-phospho-L-aspartate + NADPH + H(+) [RHEA:24284]
Step 3 of 4: 4-hydroxy-tetrahydrodipicolinate synthase (EC 4.3.3.7). Genes: dapA (EV699_1275, A0A4R2KZY9)
  L-aspartate 4-semialdehyde + pyruvate = (2S,4S)-4-hydroxy-2,3,4,5-tetrahydrodipicolinate + H2O + H(+) [RHEA:34171]
Step 4 of 4: 4-hydroxy-tetrahydrodipicolinate reductase (EC 1.17.1.8). Genes: dapB (EV699_10315, A0A4R2L7M5)
  (S)-2,3,4,5-tetrahydrodipicolinate + NAD(+) + H2O = (2S,4S)-4-hydroxy-2,3,4,5-tetrahydrodipicolinate + NADH + H(+) [RHEA:35323]
  (S)-2,3,4,5-tetrahydrodipicolinate + NADP(+) + H2O = (2S,4S)-4-hydroxy-2,3,4,5-tetrahydrodipicolinate + NADPH + H(+) [RHEA:35331]

Sub-pathway: LL-2,6-diaminopimelate from (S)-tetrahydrodipicolinate (succinylase route)
Step 1 of 3: 2,3,4,5-tetrahydropyridine-2,6-dicarboxylate N-succinyltransferase (EC 2.3.1.117). Genes: dapD (EV699_111123, A0A4R2L555)
  (S)-2,3,4,5-tetrahydrodipicolinate + succinyl-CoA + H2O = (S)-2-succinylamino-6-oxoheptanedioate + CoA [RHEA:17325]
Step 3 of 3: succinyl-diaminopimelate desuccinylase (EC 3.5.1.18). Genes: dapE (EV699_101195, A0A4R2LGE5)
  N-succinyl-(2S,6S)-2,6-diaminopimelate + H2O = (2S,6S)-2,6-diaminopimelate + succinate [RHEA:22608]

Sub-pathway: DL-2,6-diaminopimelate from LL-2,6-diaminopimelate
Step 1 of 1: diaminopimelate epimerase (EC 5.1.1.7). Genes: dapF (EV699_10427, A0A4R2L911)
  (2S,6S)-2,6-diaminopimelate = meso-2,6-diaminopimelate [RHEA:15393]

Sub-pathway: L-lysine from DL-2,6-diaminopimelate
Step 1 of 1: diaminopimelate decarboxylase (EC 4.1.1.20). Genes: lysA (EV699_1365, A0A4R2KP87)
  meso-2,6-diaminopimelate + H(+) = L-lysine + CO2 [RHEA:15101]

Pathway: L-lysine biosynthesis via DAP pathway (amino-acid biosynthesis) in Plasticicumulans lactativorans.
